A KEGG organism pathway
Organism: Ensifer aridi (Prokaryotes > Bacteria > Alphaproteobacteria > Ensifer)
Derived from the reference map by orthology, which does not show that the pathway is active here.
Only part of this genome's gene assignments is listed here.

Genes:
  ligD (ACEP9W_17115): bifunctional non-homologous end joining protein LigD [K01971; EC 6.5.1.1]
  ligD (ACEP9W_19795): bifunctional non-homologous end joining protein LigD [K01971; EC 6.5.1.1]
  ligD (ACEP9W_19960): bifunctional non-homologous end joining protein LigD [K01971; EC 6.5.1.1]
  ligD (ACEP9W_23650): bifunctional non-homologous end joining protein LigD [K01971; EC 6.5.1.1]

Name of this pathway: Non-homologous end-joining - Ensifer aridi
KEGG pathway eaw03450
Class: Genetic Information Processing > Replication and repair
